Glyoxylate cycle in Halomonas urumqiensis

Class: Carbohydrate metabolism. Proteins placed by automatic annotation (unreviewed entries).

Sub-pathway: (S)-malate from isocitrate
Step 2 of 2: malate synthase (EC 2.3.3.9). Genes: glcB (C1H70_02625, A0A2N7UNU6)
  glyoxylate + acetyl-CoA + H2O = (S)-malate + CoA + H(+) [RHEA:18181]
